A KEGG organism pathway
Organism: Enterococcus avium (Prokaryotes > Bacteria > Bacilli > Enterococcus)
The steps and any description are KEGG's general ones. This genome's genes are matched to them by orthology.

Reaction sequence 1
(1) D-Glucose 1-phosphate => dTDP-glucose. dTTP + D-Glucose 1-phosphate <=> Diphosphate + dTDP-glucose (R02328, EC 2.7.7.24). Catalysed by glucose-1-phosphate thymidylyltransferase: rfbA (EH197_18955).
(2) dTDP-glucose => dTDP-4-oxo-6-deoxy-D-glucose. dTDP-glucose <=> dTDP-4-oxo-6-deoxy-D-glucose + H2O (R06513, EC 4.2.1.46). Catalysed by dTDP-glucose 4,6-dehydratase: rfbB (EH197_18945).
(3) dTDP-4-oxo-6-deoxy-D-glucose <=> dTDP-4-dehydro-beta-L-rhamnose (R06514, EC 5.1.3.13). Catalysed by dTDP-4-dehydrorhamnose 3,5-epimerase: rfbC (EH197_18950).
(4) dTDP-4-dehydro-beta-L-rhamnose => dTDP-L-rhamnose. dTDP-L-rhamnose + NADP+ <=> dTDP-4-dehydro-beta-L-rhamnose + NADPH + H+ (R02777, EC 1.1.1.133). Catalysed by dTDP-4-dehydrorhamnose reductase: EH197_02575, rfbD (EH197_12515), rfbD (EH197_18940).

Further reactions
  D-Glucose 1-phosphate <=> D-Glucose 6-phosphate (R08639, EC 5.4.2.2). Catalysed by phosphoglucomutase: EH197_10840.
  1D-myo-Inositol 3-phosphate => myo-Inositol. 1D-myo-Inositol 3-phosphate + H2O <=> myo-Inositol + Orthophosphate (R01187, EC 3.1.3.25). Catalysed by myo-inositol-1(or 4)-monophosphatase: EH197_15800.
  myo-Inositol => 2,4,6/3,5-Pentahydroxycyclohexanone. myo-Inositol + NAD+ <=> 2,4,6/3,5-Pentahydroxycyclohexanone + NADH + H+ (R01183, EC 1.1.1.18). Catalysed by myo-inositol 2-dehydrogenase / D-chiro-inositol 1-dehydrogenase: EH197_09605.
  D-Glucose => D-Glucose 6-phosphate. ATP + D-Glucose <=> ADP + D-Glucose 6-phosphate (R00299, EC 2.7.1.2). Catalysed by glucokinase: EH197_02920, EH197_06550, EH197_18420, EH197_20090.

Name of this pathway: Streptomycin biosynthesis - Enterococcus avium
KEGG pathway eav00521
Class: Metabolism > Biosynthesis of other secondary metabolites

Modules complete in this genome
  dTDP-L-Rha biosynthesis, Glc-1P => dTDP-L-Rha (M00793)
